AGORA2 Paraclostridium bifermentans MHMC 14: Exchange/demand reaction
Organism: Paraclostridium bifermentans MHMC 14
151 reactions and 113 genes.
Reactions are grouped by the subsystem they have in other AGORA2 strains.

1. Demand for ATP, Cytosolic
   ATP + H2O -> ADP + H+ + phosphate  (cytoplasm)
   MetaNetX MNXR892

2. DNA replication
   -> DNA replication  (cytoplasm)
   Genes: Paraclostridium_bifermentans_MHMC_14__.RAST.CDS.3203 and (Paraclostridium_bifermentans_MHMC_14__.RAST.CDS.2894 or Paraclostridium_bifermentans_MHMC_14__.RAST.CDS.2969 or Paraclostridium_bifermentans_MHMC_14__.RAST.CDS.2686) and unknown gene and Paraclostridium_bifermentans_MHMC_14__.RAST.CDS.3207 and Paraclostridium_bifermentans_MHMC_14__.RAST.CDS.289 and unknown gene and Paraclostridium_bifermentans_MHMC_14__.RAST.CDS.3202 and Paraclostridium_bifermentans_MHMC_14__.RAST.CDS.2590 and Paraclostridium_bifermentans_MHMC_14__.RAST.CDS.2879 and Paraclostridium_bifermentans_MHMC_14__.RAST.CDS.2721 and Paraclostridium_bifermentans_MHMC_14__.RAST.CDS.1791 and Paraclostridium_bifermentans_MHMC_14__.RAST.CDS.545 and Paraclostridium_bifermentans_MHMC_14__.RAST.CDS.2014 and (Paraclostridium_bifermentans_MHMC_14__.RAST.CDS.3182 or Paraclostridium_bifermentans_MHMC_14__.RAST.CDS.1809 or Paraclostridium_bifermentans_MHMC_14__.RAST.CDS.2822) and Paraclostridium_bifermentans_MHMC_14__.RAST.CDS.2722 and Paraclostridium_bifermentans_MHMC_14__.RAST.CDS.2248 and Paraclostridium_bifermentans_MHMC_14__.RAST.CDS.2163 and unknown genes and Paraclostridium_bifermentans_MHMC_14__.RAST.CDS.253 and unknown gene and Paraclostridium_bifermentans_MHMC_14__.RAST.CDS.3206 and Paraclostridium_bifermentans_MHMC_14__.RAST.CDS.2271

3. Protein biosynthesis
   -> Protein biosynthesis  (cytoplasm)
   Genes: Paraclostridium_bifermentans_MHMC_14__.RAST.CDS.636 and Paraclostridium_bifermentans_MHMC_14__.RAST.CDS.2256 and Paraclostridium_bifermentans_MHMC_14__.RAST.CDS.204 and unknown gene and Paraclostridium_bifermentans_MHMC_14__.RAST.CDS.16 and Paraclostridium_bifermentans_MHMC_14__.RAST.CDS.2176 and Paraclostridium_bifermentans_MHMC_14__.RAST.CDS.667 and Paraclostridium_bifermentans_MHMC_14__.RAST.CDS.648 and Paraclostridium_bifermentans_MHMC_14__.RAST.CDS.650 and Paraclostridium_bifermentans_MHMC_14__.RAST.CDS.623 and Paraclostridium_bifermentans_MHMC_14__.RAST.CDS.627 and (Paraclostridium_bifermentans_MHMC_14__.RAST.CDS.1636 or Paraclostridium_bifermentans_MHMC_14__.RAST.CDS.2165) and Paraclostridium_bifermentans_MHMC_14__.RAST.CDS.645 and Paraclostridium_bifermentans_MHMC_14__.RAST.CDS.2012 and unknown gene and Paraclostridium_bifermentans_MHMC_14__.RAST.CDS.652 and Paraclostridium_bifermentans_MHMC_14__.RAST.CDS.647 and Paraclostridium_bifermentans_MHMC_14__.RAST.CDS.2652 and Paraclostridium_bifermentans_MHMC_14__.RAST.CDS.2981 and (Paraclostridium_bifermentans_MHMC_14__.RAST.CDS.1051 or Paraclostridium_bifermentans_MHMC_14__.RAST.CDS.68) and Paraclostridium_bifermentans_MHMC_14__.RAST.CDS.17 and Paraclostridium_bifermentans_MHMC_14__.RAST.CDS.639 and Paraclostridium_bifermentans_MHMC_14__.RAST.CDS.637 and (Paraclostridium_bifermentans_MHMC_14__.RAST.CDS.2143 or Paraclostridium_bifermentans_MHMC_14__.RAST.CDS.2146) and Paraclostridium_bifermentans_MHMC_14__.RAST.CDS.644 and Paraclostridium_bifermentans_MHMC_14__.RAST.CDS.653 and (Paraclostridium_bifermentans_MHMC_14__.RAST.CDS.3307 or Paraclostridium_bifermentans_MHMC_14__.RAST.CDS.106) and Paraclostridium_bifermentans_MHMC_14__.RAST.CDS.655 and unknown gene and Paraclostridium_bifermentans_MHMC_14__.RAST.CDS.632 and (Paraclostridium_bifermentans_MHMC_14__.RAST.CDS.3478 or Paraclostridium_bifermentans_MHMC_14__.RAST.CDS.2553) and Paraclostridium_bifermentans_MHMC_14__.RAST.CDS.3201 and Paraclostridium_bifermentans_MHMC_14__.RAST.CDS.2591 and Paraclostridium_bifermentans_MHMC_14__.RAST.CDS.7 and Paraclostridium_bifermentans_MHMC_14__.RAST.CDS.662 and (Paraclostridium_bifermentans_MHMC_14__.RAST.CDS.3362 or Paraclostridium_bifermentans_MHMC_14__.RAST.CDS.107) and Paraclostridium_bifermentans_MHMC_14__.RAST.CDS.640 and Paraclostridium_bifermentans_MHMC_14__.RAST.CDS.2187 and Paraclostridium_bifermentans_MHMC_14__.RAST.CDS.654 and Paraclostridium_bifermentans_MHMC_14__.RAST.CDS.24 and Paraclostridium_bifermentans_MHMC_14__.RAST.CDS.629 and Paraclostridium_bifermentans_MHMC_14__.RAST.CDS.663 and Paraclostridium_bifermentans_MHMC_14__.RAST.CDS.3069 and Paraclostridium_bifermentans_MHMC_14__.RAST.CDS.2148 and Paraclostridium_bifermentans_MHMC_14__.RAST.CDS.2638 and Paraclostridium_bifermentans_MHMC_14__.RAST.CDS.275 and Paraclostridium_bifermentans_MHMC_14__.RAST.CDS.242 and Paraclostridium_bifermentans_MHMC_14__.RAST.CDS.2651 and Paraclostridium_bifermentans_MHMC_14__.RAST.CDS.11 and Paraclostridium_bifermentans_MHMC_14__.RAST.CDS.664 and Paraclostridium_bifermentans_MHMC_14__.RAST.CDS.1720 and Paraclostridium_bifermentans_MHMC_14__.RAST.CDS.3177 and Paraclostridium_bifermentans_MHMC_14__.RAST.CDS.628 and Paraclostridium_bifermentans_MHMC_14__.RAST.CDS.649 and Paraclostridium_bifermentans_MHMC_14__.RAST.CDS.2555 and Paraclostridium_bifermentans_MHMC_14__.RAST.CDS.642 and Paraclostridium_bifermentans_MHMC_14__.RAST.CDS.672 and Paraclostridium_bifermentans_MHMC_14__.RAST.CDS.616 and Paraclostridium_bifermentans_MHMC_14__.RAST.CDS.633 and Paraclostridium_bifermentans_MHMC_14__.RAST.CDS.3183 and Paraclostridium_bifermentans_MHMC_14__.RAST.CDS.3181 and Paraclostridium_bifermentans_MHMC_14__.RAST.CDS.3077 and Paraclostridium_bifermentans_MHMC_14__.RAST.CDS.643 and Paraclostridium_bifermentans_MHMC_14__.RAST.CDS.2252 and Paraclostridium_bifermentans_MHMC_14__.RAST.CDS.646 and Paraclostridium_bifermentans_MHMC_14__.RAST.CDS.2841 and Paraclostridium_bifermentans_MHMC_14__.RAST.CDS.638 and Paraclostridium_bifermentans_MHMC_14__.RAST.CDS.656 and Paraclostridium_bifermentans_MHMC_14__.RAST.CDS.673 and Paraclostridium_bifermentans_MHMC_14__.RAST.CDS.651 and Paraclostridium_bifermentans_MHMC_14__.RAST.CDS.724 and (Paraclostridium_bifermentans_MHMC_14__.RAST.CDS.1567 or Paraclostridium_bifermentans_MHMC_14__.RAST.CDS.665) and Paraclostridium_bifermentans_MHMC_14__.RAST.CDS.2571 and Paraclostridium_bifermentans_MHMC_14__.RAST.CDS.2706 and Paraclostridium_bifermentans_MHMC_14__.RAST.CDS.10 and Paraclostridium_bifermentans_MHMC_14__.RAST.CDS.641 and Paraclostridium_bifermentans_MHMC_14__.RAST.CDS.614

4. RNA transcription
   -> RNA transcription  (cytoplasm)
   Genes: unknown gene and Paraclostridium_bifermentans_MHMC_14__.RAST.CDS.2255 and Paraclostridium_bifermentans_MHMC_14__.RAST.CDS.631 and unknown gene and Paraclostridium_bifermentans_MHMC_14__.RAST.CDS.2246 and unknown gene and Paraclostridium_bifermentans_MHMC_14__.RAST.CDS.666 and Paraclostridium_bifermentans_MHMC_14__.RAST.CDS.3200 and Paraclostridium_bifermentans_MHMC_14__.RAST.CDS.2216 and (Paraclostridium_bifermentans_MHMC_14__.RAST.CDS.1792 or Paraclostridium_bifermentans_MHMC_14__.RAST.CDS.172) and unknown gene and Paraclostridium_bifermentans_MHMC_14__.RAST.CDS.630 and Paraclostridium_bifermentans_MHMC_14__.RAST.CDS.2973

Boundary reactions, cytoplasm, leaves the system: 4-Hydroxy-benzyl alcohol; 5-deoxyribose; Hydroquinone; Biotin; Ubiquinol-8.

Boundary reactions, extracellular, both ways: 1,2-Diacyl-sn-glycerol (dioctadecanoyl, n-C18:0); meso-2,6-Diaminoheptanedioate; 4-Aminobutanoate; L-cysteate(1-); Acetate; Acetaldehyde; N-acetyl-D-glucosamine; Adenosine; Adenosylcobalamin; D-alanine; L-alanine; L-alanyl-L-aspartate; L-alanyl-L-glutamine; L-alanyl-L-glutamate; L-alanylglycine; L-alanyl-L-histidine; L-alanyl-L-leucine; L-alanyl-L-threonine; L-arabinose; Arbutin; L-arginine; Arsenobetaine; arsenite; arsenate; L-aspartate; (R)-3-hydroxybutyrate; Biotin; butanesulfonate; calcium(2+); Cob(I)alamin; Cob(II)alamin; Cadmium; cellobiose; L-cysteinylglycine; Chloride; Carbon dioxide; Co2+; chromate; Cu2+; Cytidine; 2-deoxyadenosine; Deoxycytidine; Deoxyguanosine; Deoxyinosine; 2-deoxy-D-ribose; Deoxyuridine; Ethanolamine; ethanesulfonate; Ethanol; Fe2+; Fe3+; Ferrichrome; Folate; Formate; D-Fructose; galactitol; D-Glucosamine; D-glucose; L-glutamate; Glycine; Glycyl-L-asparagine; Glycyl-L-aspartate; glycine betaine; Glycerol; Glycerol 3-phosphate; Gly-Cys; Glycyl-L-glutamine; Glycyl-L-glutamate; Glycylleucine; Glycyl-L-methionine; Glycylphenylalanine; Glycylproline; Glycyl-L-tyrosine; proton; Hydrogen; Water; hexanesulfonate; Hg2+; L-histidine; Hypoxanthine; L-isoleucine; Indole; Inosine; Isethionic acid; Isobutyrate, 2-Methylpropanoate; Isocaproate; Isovalerate, 3-Methylbutanoate; potassium; D-lactate; L-lactate; L-leucine; L-lysine; Maltose; D-Mannose; L-methionyl-L-alanine; magnesium; Mn2+; D-Mannitol; 3-(n-Morpholino)Propanesulfonic Acid; Menaquinone 7; methanesulfonate; Sodium; Nicotinate; Ammonium; O2; Ornithine; Lead; L-phenylalanine; Protoheme; hydrogenphosphate; (R)-Pantothenate; Propionate; L-proline; Putrescine; Ubiquinone-8; Raffinose; D-ribose; Riboflavin; Salicin; D-glucitol; L-serine; Siroheme; sulfate; Spermidine; Succinate; Sucrose; sulfoacetate; Taurine; Thiamin; L-threonine; Thymidine; Trehalose; L-tryptophan; L-tyrosine; uracil; Uridine; L-valine; Xanthine; aldehydo-D-xylose; Zinc.

Boundary reactions, cytoplasm, both ways: Produced biomass; Peptidoglycan polymer (n-1 subunits).

Genes: Paraclostridium_bifermentans_MHMC_14__.RAST.CDS.3203, Paraclostridium_bifermentans_MHMC_14__.RAST.CDS.2894, Paraclostridium_bifermentans_MHMC_14__.RAST.CDS.2969, Paraclostridium_bifermentans_MHMC_14__.RAST.CDS.2686, Paraclostridium_bifermentans_MHMC_14__.RAST.CDS.3207, Paraclostridium_bifermentans_MHMC_14__.RAST.CDS.289, Paraclostridium_bifermentans_MHMC_14__.RAST.CDS.3202, Paraclostridium_bifermentans_MHMC_14__.RAST.CDS.2590, Paraclostridium_bifermentans_MHMC_14__.RAST.CDS.2879, Paraclostridium_bifermentans_MHMC_14__.RAST.CDS.2721, Paraclostridium_bifermentans_MHMC_14__.RAST.CDS.1791, Paraclostridium_bifermentans_MHMC_14__.RAST.CDS.545, Paraclostridium_bifermentans_MHMC_14__.RAST.CDS.2014, Paraclostridium_bifermentans_MHMC_14__.RAST.CDS.3182, Paraclostridium_bifermentans_MHMC_14__.RAST.CDS.1809, Paraclostridium_bifermentans_MHMC_14__.RAST.CDS.2822, Paraclostridium_bifermentans_MHMC_14__.RAST.CDS.2722, Paraclostridium_bifermentans_MHMC_14__.RAST.CDS.2248, Paraclostridium_bifermentans_MHMC_14__.RAST.CDS.2163, Paraclostridium_bifermentans_MHMC_14__.RAST.CDS.253, Paraclostridium_bifermentans_MHMC_14__.RAST.CDS.3206, Paraclostridium_bifermentans_MHMC_14__.RAST.CDS.2271, Paraclostridium_bifermentans_MHMC_14__.RAST.CDS.636, Paraclostridium_bifermentans_MHMC_14__.RAST.CDS.2256, Paraclostridium_bifermentans_MHMC_14__.RAST.CDS.204, Paraclostridium_bifermentans_MHMC_14__.RAST.CDS.16, Paraclostridium_bifermentans_MHMC_14__.RAST.CDS.2176, Paraclostridium_bifermentans_MHMC_14__.RAST.CDS.667, Paraclostridium_bifermentans_MHMC_14__.RAST.CDS.648, Paraclostridium_bifermentans_MHMC_14__.RAST.CDS.650, Paraclostridium_bifermentans_MHMC_14__.RAST.CDS.623, Paraclostridium_bifermentans_MHMC_14__.RAST.CDS.627, Paraclostridium_bifermentans_MHMC_14__.RAST.CDS.1636, Paraclostridium_bifermentans_MHMC_14__.RAST.CDS.2165, Paraclostridium_bifermentans_MHMC_14__.RAST.CDS.645, Paraclostridium_bifermentans_MHMC_14__.RAST.CDS.2012, Paraclostridium_bifermentans_MHMC_14__.RAST.CDS.652, Paraclostridium_bifermentans_MHMC_14__.RAST.CDS.647, Paraclostridium_bifermentans_MHMC_14__.RAST.CDS.2652, Paraclostridium_bifermentans_MHMC_14__.RAST.CDS.2981, Paraclostridium_bifermentans_MHMC_14__.RAST.CDS.1051, Paraclostridium_bifermentans_MHMC_14__.RAST.CDS.68, Paraclostridium_bifermentans_MHMC_14__.RAST.CDS.17, Paraclostridium_bifermentans_MHMC_14__.RAST.CDS.639, Paraclostridium_bifermentans_MHMC_14__.RAST.CDS.637, Paraclostridium_bifermentans_MHMC_14__.RAST.CDS.2143, Paraclostridium_bifermentans_MHMC_14__.RAST.CDS.2146, Paraclostridium_bifermentans_MHMC_14__.RAST.CDS.644, Paraclostridium_bifermentans_MHMC_14__.RAST.CDS.653, Paraclostridium_bifermentans_MHMC_14__.RAST.CDS.3307, Paraclostridium_bifermentans_MHMC_14__.RAST.CDS.106, Paraclostridium_bifermentans_MHMC_14__.RAST.CDS.655, Paraclostridium_bifermentans_MHMC_14__.RAST.CDS.632, Paraclostridium_bifermentans_MHMC_14__.RAST.CDS.3478, Paraclostridium_bifermentans_MHMC_14__.RAST.CDS.2553, Paraclostridium_bifermentans_MHMC_14__.RAST.CDS.3201, Paraclostridium_bifermentans_MHMC_14__.RAST.CDS.2591, Paraclostridium_bifermentans_MHMC_14__.RAST.CDS.7, Paraclostridium_bifermentans_MHMC_14__.RAST.CDS.662, Paraclostridium_bifermentans_MHMC_14__.RAST.CDS.3362, Paraclostridium_bifermentans_MHMC_14__.RAST.CDS.107, Paraclostridium_bifermentans_MHMC_14__.RAST.CDS.640, Paraclostridium_bifermentans_MHMC_14__.RAST.CDS.2187, Paraclostridium_bifermentans_MHMC_14__.RAST.CDS.654, Paraclostridium_bifermentans_MHMC_14__.RAST.CDS.24, Paraclostridium_bifermentans_MHMC_14__.RAST.CDS.629, Paraclostridium_bifermentans_MHMC_14__.RAST.CDS.663, Paraclostridium_bifermentans_MHMC_14__.RAST.CDS.3069, Paraclostridium_bifermentans_MHMC_14__.RAST.CDS.2148, Paraclostridium_bifermentans_MHMC_14__.RAST.CDS.2638, Paraclostridium_bifermentans_MHMC_14__.RAST.CDS.275, Paraclostridium_bifermentans_MHMC_14__.RAST.CDS.242, Paraclostridium_bifermentans_MHMC_14__.RAST.CDS.2651, Paraclostridium_bifermentans_MHMC_14__.RAST.CDS.11, Paraclostridium_bifermentans_MHMC_14__.RAST.CDS.664, Paraclostridium_bifermentans_MHMC_14__.RAST.CDS.1720, Paraclostridium_bifermentans_MHMC_14__.RAST.CDS.3177, Paraclostridium_bifermentans_MHMC_14__.RAST.CDS.628, Paraclostridium_bifermentans_MHMC_14__.RAST.CDS.649, Paraclostridium_bifermentans_MHMC_14__.RAST.CDS.2555, Paraclostridium_bifermentans_MHMC_14__.RAST.CDS.642, Paraclostridium_bifermentans_MHMC_14__.RAST.CDS.672, Paraclostridium_bifermentans_MHMC_14__.RAST.CDS.616, Paraclostridium_bifermentans_MHMC_14__.RAST.CDS.633, Paraclostridium_bifermentans_MHMC_14__.RAST.CDS.3183, Paraclostridium_bifermentans_MHMC_14__.RAST.CDS.3181, Paraclostridium_bifermentans_MHMC_14__.RAST.CDS.3077, Paraclostridium_bifermentans_MHMC_14__.RAST.CDS.643, Paraclostridium_bifermentans_MHMC_14__.RAST.CDS.2252, Paraclostridium_bifermentans_MHMC_14__.RAST.CDS.646, Paraclostridium_bifermentans_MHMC_14__.RAST.CDS.2841, Paraclostridium_bifermentans_MHMC_14__.RAST.CDS.638, Paraclostridium_bifermentans_MHMC_14__.RAST.CDS.656, Paraclostridium_bifermentans_MHMC_14__.RAST.CDS.673, Paraclostridium_bifermentans_MHMC_14__.RAST.CDS.651, Paraclostridium_bifermentans_MHMC_14__.RAST.CDS.724, Paraclostridium_bifermentans_MHMC_14__.RAST.CDS.1567, Paraclostridium_bifermentans_MHMC_14__.RAST.CDS.665, Paraclostridium_bifermentans_MHMC_14__.RAST.CDS.2571, Paraclostridium_bifermentans_MHMC_14__.RAST.CDS.2706, Paraclostridium_bifermentans_MHMC_14__.RAST.CDS.10, Paraclostridium_bifermentans_MHMC_14__.RAST.CDS.641, Paraclostridium_bifermentans_MHMC_14__.RAST.CDS.614, Paraclostridium_bifermentans_MHMC_14__.RAST.CDS.2255, Paraclostridium_bifermentans_MHMC_14__.RAST.CDS.631, Paraclostridium_bifermentans_MHMC_14__.RAST.CDS.2246, Paraclostridium_bifermentans_MHMC_14__.RAST.CDS.666, Paraclostridium_bifermentans_MHMC_14__.RAST.CDS.3200, Paraclostridium_bifermentans_MHMC_14__.RAST.CDS.2216, Paraclostridium_bifermentans_MHMC_14__.RAST.CDS.1792, Paraclostridium_bifermentans_MHMC_14__.RAST.CDS.172, Paraclostridium_bifermentans_MHMC_14__.RAST.CDS.630, Paraclostridium_bifermentans_MHMC_14__.RAST.CDS.2973